Riboflavin/FAD biosynthesis in Methanococcus maripaludis S2

Genome GCF_000011585.1 (Euryarchaeota); 8 of 12 orthologous groups present.

- gch3, Archaeal GTP cyclohydrolase III (COG2429; EC 3.5.4.29): MMP_RS02160 (WP_011170349.1, 266 aa)
  GTP + 3 H2O = 2-amino-5-formylamino-6-(5-phospho-D-ribosylamino)pyrimidin-4(3H)-one + 2 phosphate + 2 H(+)
- ArfB, 2-amino-5-formylamino-6-ribosylaminopyrimidin-4-one 5'-monophosphate deformylase (COG1402; EC 3.5.1.102): MMP_RS08780 (WP_011171649.1, 221 aa)
  2-amino-5-formylamino-6-(5-phospho-D-ribosylamino)pyrimidin-4(3H)-one + H2O = 2,5-diamino-6-(1-D-ribosylamino)pyrimidin-4(3H)-one 5'-phosphate + formate + H(+)
- RibD2, 5-amino-6-(5-phosphoribosylamino)uracil reductase (COG1985; EC 1.1.1.193): MMP_RS08915 (WP_011171292.1, 360 aa)
  5-amino-6-(5-phospho-D-ribitylamino)uracil + NADP(+) = 5-amino-6-(5-phospho-D-ribosylamino)uracil + NADPH + H(+)
- RibB, 3,4-dihydroxy-2-butanone 4-phosphate synthase (COG0108; EC 4.1.99.12): MMP_RS01020 (WP_011170127.1, 247 aa)
  D-ribulose 5-phosphate = (2S)-2-hydroxy-3-oxobutyl phosphate + formate + H(+)
- RibE, 6,7-dimethyl-8-ribityllumazine synthase (COG0054; EC 2.5.1.78): MMP_RS00300 (WP_011169994.1, 137 aa)
  (2S)-2-hydroxy-3-oxobutyl phosphate + 5-amino-6-(D-ribitylamino)uracil = 6,7-dimethyl-8-(1-D-ribityl)lumazine + phosphate + 2 H2O + H(+)
- RibCA, Archaeal riboflavin synthase (COG1731; EC 2.5.1.9): MMP_RS01005 (WP_011170124.1, 156 aa)
  2 6,7-dimethyl-8-(1-D-ribityl)lumazine + H(+) = 5-amino-6-(D-ribitylamino)uracil + riboflavin
- RifK, Archaeal riboflavin kinase (COG1339; EC 2.7.1.161): MMP_RS01025 (WP_011170128.1, 127 aa)
  riboflavin + CTP = CDP + FMN + H(+)
- RibL, FAD synthase (COG0615; EC 2.7.7.2): MMP_RS04890 (WP_011170887.1, 150 aa)
  FMN + ATP + H(+) = FAD + diphosphate
Not found in this genome: ribA (COG0807), RibD1 (COG0117), RibC (COG0307), RibF1 (COG0196)
